[NiFe] hydrogenase maturation in Mycobacterium intermedium

Class: Protein modification. Proteins placed by automatic annotation (unreviewed entries).

Member. Genes: BST27_06485 (A0A1E3SFU9), BST27_27995 (A0A1E3SGI6)
  C-terminal L-cysteinyl-[HypE protein] + carbamoyl phosphate + ATP + H2O = C-terminal S-carboxamide-L-cysteinyl-[HypE protein] + AMP + phosphate + diphosphate + H(+) [RHEA:55636]
